Organism: Beta vulgaris
Source: MapMan bin assignment (PLAZA 5.0)

Genes assigned to this bin (1):
- EL10Ac6g14067

MapMan bin: Vesicle trafficking > post-Golgi trafficking > clathrin coated vesicle (CCV) machinery > TPLATE cargo co-adaptor complex > component TPLATE
Identifier: 22.3.1.7.1
Parent bin: Vesicle trafficking > post-Golgi trafficking > clathrin coated vesicle (CCV) machinery > TPLATE cargo co-adaptor complex
